Organism: Chlamydomonas reinhardtii
Source: MapMan bin assignment (MapMan 3, JGI v5.5)

Subgroup 1 (1):
CHLRE_12g528700v5

MapMan bin: amino acid metabolism > synthesis > aromatic aa > tryptophan > tryptophan synthase;amino acid metabolism
Parent bin: amino acid metabolism > synthesis > aromatic aa > tryptophan
Child terms with annotated genes: amino acid metabolism > synthesis > aromatic aa > tryptophan > tryptophan synthase;amino acid metabolism > synthesis (1)
